Bacterial invasion of epithelial cells - Pogonomyrmex barbatus (red harvester ant)
KEGG pathway pbar05100
Organism: Pogonomyrmex barbatus (red harvester ant) (Eukaryotes > Animals > Insects > Hymenoptera)
The steps and any description are KEGG's general ones. This genome's genes are matched to them by orthology.
Class: Human Diseases > Infectious disease: bacterial

Interactions and regulation (reference wiring, genes placed by orthology)
  arm is linked to alpha-Cat (relation type not given).
  Src64B activates Fak.
  mys/105427860 [ITGB1] activates Ilk.
  Ilk phosphorylates Pax.
  Pax activates 105423692 [ACTB_G1] group (105423692 [ACTB_G1], 105423694 [ACTB_G1], 105423695 [ACTB_G1], 105428683 [ACTB_G1], 105433827 [ACTB_G1]).
  Pi3K21B/Pi3K92E activates 105427616 [CDC42]/105432027 [CDC42].
  105427616 [CDC42]/105432027 [CDC42] activates 105427658 [WASL].
  105427658 [WASL] activates Arp2 group (Arp2, Arp3, Arpc5, Arpc4, Arpc3A, Arpc1, Arpc2, 105424494 [ACTR2]).
  Arp2 group activates 105423692 [ACTB_G1] group.
  Crk activates mbc.
  mbc activates Mtl/Rac1/105424183 [RAC1].
  Ced-12 activates mbc.
  Rho1 activates 105423692 [ACTB_G1] group.

Genes
  arm (105423714): armadillo segment polarity protein [K02105]
  alpha-Cat (105433147): catenin alpha isoform X1 [K05691]
  Pi3K21B (105430848): LOW QUALITY PROTEIN: uncharacterized protein LOC105430848 [K02649]
  Pi3K92E (105432118): phosphatidylinositol 4,5-bisphosphate 3-kinase catalytic subunit delta isoform [K00922; EC 2.7.1.153]
  Crk (105426254): adapter molecule Crk isoform X1 [K04438]
  mbc (105422161): dedicator of cytokinesis protein 1 isoform X1 [K13708]
  105427616: cdc42 homolog [K04393]
  105432027: cdc42 homolog [K04393]
  Mtl (105422374): ras-related C3 botulinum toxin substrate 1 [K04392]
  105424183: ras-like GTP-binding protein RhoL [K04392]
  Rac1 (105431904): ras-related protein Rac1 [K04392]
  105427658: neural Wiskott-Aldrich syndrome protein-like [K23612]
  105424494: uncharacterized protein LOC105424494 [K17260]
  Arp2 (105427795): actin-related protein 2 isoform X1 [K17260]
  Arp3 (105427954): actin-related protein 3 [K18584]
  Arpc1 (105422043): actin-related protein 2/3 complex subunit 1A [K05757]
  Arpc2 (105426453): probable actin-related protein 2/3 complex subunit 2 [K05758]
  Arpc3A (105427430): LOW QUALITY PROTEIN: actin-related protein 2/3 complex subunit 3-like [K05756]
  Arpc4 (105424127): actin-related protein 2/3 complex subunit 4 [K05755]
  Arpc5 (105432285): actin-related protein 2/3 complex subunit 5 [K05754]
  105423692: actin-5, muscle-specific [K05692]
  105423694: actin-5, muscle-specific [K05692]
  105423695: actin, muscle [K05692]
  105428683: actin-5C [K05692]
  105433827: actin, clone 403-like [K05692]
  Septin1 (105429234): septin-1 isoform X1 [K16942]
  Septin2 (105432017): septin-2 [K16939]
  Cbl (105429426): E3 ubiquitin-protein ligase CBL isoform X1 [K04707; EC 2.3.2.27]
  Shc (105433457): SHC-transforming protein 1 [K06279]
  shi (105426994): dynamin isoform X1 [K01528; EC 3.6.5.5]
  Chc (105426980): clathrin heavy chain [K04646]
  105426480: caveolin-3-like [K12959]
  Src64B (105433933): tyrosine-protein kinase Src64B [K05704; EC 2.7.10.2]
  Fak (105433628): uncharacterized protein LOC105433628 [K05725; EC 2.7.10.2]
  Pax (105431522): paxillin isoform X1 [K05760]
  mys (105426002): integrin beta-PS isoform X1 [K05719]
  105427860: integrin beta-PS-like [K05719]
  Ilk (105424315): integrin-linked protein kinase [K06272; EC 2.7.11.1]
  PolZ2 (105427126): mitotic spindle assembly checkpoint protein MAD2B [K13728]
  Ced-12 (105431595): engulfment and cell motility protein 1 [K12366]
  Rho1 (105427880): ras-like GTP-binding protein Rho1 isoform X1 [K04513]
